5-phospho-alpha-D-ribose 1-diphosphate biosynthesis in Kocuria rosea subsp. polaris

Class: Metabolic intermediate biosynthesis. Proteins placed by automatic annotation (unreviewed entries).

Sub-pathway: 5-phospho-alpha-D-ribose 1-diphosphate from D-ribose 5-phosphate (route I)
Step 1 of 1: ribose-phosphate diphosphokinase (EC 2.7.6.1). Genes: prs (GY22_09565, A0A0A6YCJ7)
  D-ribose 5-phosphate + ATP = 5-phospho-alpha-D-ribose 1-diphosphate + AMP + H(+) [RHEA:15609]
